Siroheme biosynthesis in Chitinophaga tropicalis

Class: Porphyrin-containing compound metabolism. Proteins placed by automatic annotation (unreviewed entries).

Sub-pathway: sirohydrochlorin from precorrin-2
Step 1 of 1: precorrin-2 dehydrogenase (EC 1.3.1.76). Genes: GO493_24710 (A0A7K1UB56)
  precorrin-2 + NAD(+) = sirohydrochlorin + NADH + 2 H(+) [RHEA:15613]
